One subsystem of Paraburkholderia_fungorum_MAG_01_testmultiplegenomes (TheMEMOLab/SalmonMicrobialGenomeAtlas_SMGA), a genome-scale metabolic model of Paraburkholderia fungorum: 11 reactions and 11 genes.

1. aconitase (half-reaction A, Citrate hydro-lyase), EC 4.2.1.3
   Citrate <=> cis-Aconitate + H2O  (cytosol)
   Genes: Paraburkholderia_fungorum_MAG_01__testmultiplegenomes.RAST.CDS.954

2. aconitase (half-reaction B, Isocitrate hydro-lyase), EC 4.2.1.3
   cis-Aconitate + H2O <=> Isocitrate  (cytosol)
   Genes: Paraburkholderia_fungorum_MAG_01__testmultiplegenomes.RAST.CDS.954

3. Oxaloacetate synthase, reversible
   Citrate + CoA + H+ <=> Acetyl-CoA + H2O + Oxaloacetate  (cytosol)
   Genes: Paraburkholderia_fungorum_MAG_01__testmultiplegenomes.RAST.CDS.625 or Paraburkholderia_fungorum_MAG_01__testmultiplegenomes.RAST.CDS.1949

4. Malate Dehydrogenase, EC 1.1.1.299, 1.1.1.37
   L-malate + NAD+ <=> H+ + NADH + Oxaloacetate  (cytosol)
   Genes: Paraburkholderia_fungorum_MAG_01__testmultiplegenomes.RAST.CDS.1956

5. succinate dehyrdogenase
   FADH2 + Ubiquinone-8 <=> FAD + Ubiquinol-8  (cytosol)
   Genes: Paraburkholderia_fungorum_MAG_01__testmultiplegenomes.RAST.CDS.1954 or Paraburkholderia_fungorum_MAG_01__testmultiplegenomes.RAST.CDS.1953

6. fumarate reductase
   Fumarate + Menaquinol 8 => Menaquinone 8 + Succinate  (cytosol)
   Genes: Paraburkholderia_fungorum_MAG_01__testmultiplegenomes.RAST.CDS.1954 and Paraburkholderia_fungorum_MAG_01__testmultiplegenomes.RAST.CDS.1953

7. succinate dehydrogenase, EC 1.3.5.1
   FAD + Succinate <=> FADH2 + Fumarate  (cytosol)
   Genes: Paraburkholderia_fungorum_MAG_01__testmultiplegenomes.RAST.CDS.1953 or Paraburkholderia_fungorum_MAG_01__testmultiplegenomes.RAST.CDS.1954

8. fumarate reductase, EC 1.3.99.1
   2-Demethylmenaquinol 8 + Fumarate => 2-Demethylmenaquinone 8 + Succinate  (cytosol)
   Genes: Paraburkholderia_fungorum_MAG_01__testmultiplegenomes.RAST.CDS.1953 and Paraburkholderia_fungorum_MAG_01__testmultiplegenomes.RAST.CDS.1954

9. succinate dehydrogenase (irreversible)
   Ubiquinone-8 + Succinate => Fumarate + Ubiquinol-8  (cytosol)
   Genes: (Paraburkholderia_fungorum_MAG_01__testmultiplegenomes.RAST.CDS.1954 and Paraburkholderia_fungorum_MAG_01__testmultiplegenomes.RAST.CDS.1953) or Paraburkholderia_fungorum_MAG_01__testmultiplegenomes.RAST.CDS.1951 or Paraburkholderia_fungorum_MAG_01__testmultiplegenomes.RAST.CDS.1952

10. Fumarase, EC 4.2.1.2
   Fumarate + H2O <=> L-malate  (cytosol)
   Genes: Paraburkholderia_fungorum_MAG_01__testmultiplegenomes.RAST.CDS.527

11. succinyl-CoA synthetase (ADP-forming), EC 6.2.1.5
   ATP + CoA + Succinate <=> ADP + phosphate + Succinyl-CoA  (cytosol)
   Genes: Paraburkholderia_fungorum_MAG_01__testmultiplegenomes.RAST.CDS.2162 and Paraburkholderia_fungorum_MAG_01__testmultiplegenomes.RAST.CDS.2163

Genes: Paraburkholderia_fungorum_MAG_01__testmultiplegenomes.RAST.CDS.954, Paraburkholderia_fungorum_MAG_01__testmultiplegenomes.RAST.CDS.1954, Paraburkholderia_fungorum_MAG_01__testmultiplegenomes.RAST.CDS.1953, Paraburkholderia_fungorum_MAG_01__testmultiplegenomes.RAST.CDS.527, Paraburkholderia_fungorum_MAG_01__testmultiplegenomes.RAST.CDS.1956, Paraburkholderia_fungorum_MAG_01__testmultiplegenomes.RAST.CDS.625, Paraburkholderia_fungorum_MAG_01__testmultiplegenomes.RAST.CDS.1949, Paraburkholderia_fungorum_MAG_01__testmultiplegenomes.RAST.CDS.1951, Paraburkholderia_fungorum_MAG_01__testmultiplegenomes.RAST.CDS.1952, Paraburkholderia_fungorum_MAG_01__testmultiplegenomes.RAST.CDS.2162, Paraburkholderia_fungorum_MAG_01__testmultiplegenomes.RAST.CDS.2163

Subsystem: Citric acid cycle